Organism: Paraglaciecola arctica BSs20135. Proteins placed by automatic annotation (unreviewed entries).

Sub-pathway: CTP from cytidine
Step 1 of 3: uridine/cytidine kinase (EC 2.7.1.48). Genes: udk (GARC_3622, K6Y9D4)
  uridine + ATP = UMP + ADP + H(+) [RHEA:16825]
  cytidine + ATP = CMP + ADP + H(+) [RHEA:24674]

Pathway: CTP biosynthesis via salvage pathway (pyrimidine metabolism) in Paraglaciecola arctica BSs20135.
